# Porphyrin metabolism - Amycolatopsis nalaikhensis
KEGG pathway anw00860
Organism: Amycolatopsis nalaikhensis (Prokaryotes > Bacteria > Actinomycetota > Amycolatopsis)
Projected from a reference pathway through KEGG orthologs, so not all of it need apply to this organism.
Only part of this genome's gene assignments is listed here.
Class: Metabolism > Metabolism of cofactors and vitamins

Heme biosynthesis, plants and bacteria, glutamate => heme (module M00121, complete in this genome):
(1) L-Glutamate => L-Glutamyl-tRNA(Glu). tRNA(Glu) + L-Glutamate + ATP <=> L-Glutamyl-tRNA(Glu) + Diphosphate + AMP (R05578, EC 6.1.1.17). Catalysed by glutamyl-tRNA synthetase: gltX (QP939_02340).
(2) L-Glutamyl-tRNA(Glu) => (S)-4-Amino-5-oxopentanoate. Reaction R04109.
(3) (S)-4-Amino-5-oxopentanoate => 5-Aminolevulinate. Reaction R02272.
(4) 5-Aminolevulinate => Porphobilinogen. 2 5-Aminolevulinate <=> Porphobilinogen + 2 H2O (R00036, EC 4.2.1.24). Catalysed by porphobilinogen synthase: hemB (QP939_09995).
(5) Porphobilinogen => Hydroxymethylbilane. 4 Porphobilinogen + H2O <=> Hydroxymethylbilane + 4 Ammonia (R00084, EC 2.5.1.61). Catalysed by hydroxymethylbilane synthase: hemC (QP939_10015).
(6) Hydroxymethylbilane => Uroporphyrinogen III. Reaction R03165.
(7) Uroporphyrinogen III => Coproporphyrinogen III. Uroporphyrinogen III <=> Coproporphyrinogen III + 4 CO2 (R03197, EC 4.1.1.37). Catalysed by uroporphyrinogen decarboxylase: hemE (QP939_49140).
(8) Coproporphyrinogen III => Protoporphyrinogen IX. Coproporphyrinogen III + Oxygen <=> Protoporphyrinogen IX + 2 CO2 + 2 H2O (R03220, EC 1.3.3.3). Catalysed by coproporphyrinogen III oxidase: hemF (QP939_48420).
(9) Protoporphyrinogen IX => Protoporphyrin. Protoporphyrinogen IX + 3 Oxygen <=> Protoporphyrin + 3 Hydrogen peroxide (R03222, EC 1.3.3.4). Catalysed by protoporphyrinogen/coproporphyrinogen III oxidase: hemG (QP939_49135).
(10) Protoporphyrin => Heme. Reaction R00310.

Siroheme biosynthesis, glutamyl-tRNA => siroheme (module M00846, partly present):
(1) L-Glutamyl-tRNA(Glu) => (S)-4-Amino-5-oxopentanoate. Reaction R04109.
(2) (S)-4-Amino-5-oxopentanoate => 5-Aminolevulinate. Reaction R02272.
(3) 5-Aminolevulinate => Porphobilinogen. Reaction R00036 (hemB), as in step 4 of module M00121.
(4) Porphobilinogen => Hydroxymethylbilane. Reaction R00084 (hemC), as in step 5 of module M00121.
(5) Hydroxymethylbilane => Uroporphyrinogen III. Reaction R03165.
(6) Uroporphyrinogen III => Precorrin 2. 2 S-Adenosyl-L-methionine + Uroporphyrinogen III <=> 2 S-Adenosyl-L-homocysteine + Precorrin 2 (R03194, EC 2.1.1.107). Catalysed by uroporphyrin-III C-methyltransferase / precorrin-2 dehydrogenase / sirohydrochlorin ferrochelatase: cobA (QP939_38925).
(7) Precorrin 2 => Sirohydrochlorin. Precorrin 2 + NAD+ <=> Sirohydrochlorin + NADH + H+ (R03947, EC 1.3.1.76). Catalysed by uroporphyrin-III C-methyltransferase / precorrin-2 dehydrogenase / sirohydrochlorin ferrochelatase: cobA.
(8) Sirohydrochlorin => Siroheme. Siroheme + 2 H+ <=> Fe2+ + Sirohydrochlorin (R02864, EC 4.99.1.4). Catalysed by uroporphyrin-III C-methyltransferase / precorrin-2 dehydrogenase / sirohydrochlorin ferrochelatase: cobA.

Further reactions:
  Cobalt-precorrin 4 => Cobalt-precorrin 5A. Cobalt-precorrin 4 + S-Adenosyl-L-methionine <=> Cobalt-precorrin 5A + S-Adenosyl-L-homocysteine (R05810, EC 2.1.1.271). Catalysed by precorrin-4/cobalt-precorrin-4 C11-methyltransferase: cobM (QP939_26815).
  Cobalt-dihydro-precorrin 6 => Cobalt-precorrin 7. Cobalt-dihydro-precorrin 6 + S-Adenosyl-L-methionine <=> Cobalt-precorrin 7 + S-Adenosyl-L-homocysteine + CO2 (R07774, EC 2.1.1.196). Catalysed by precorrin-6B C5,15-methyltransferase / cobalt-precorrin-6B C5,C15-methyltransferase: cbiE (QP939_26820).
  Cobalt-precorrin 7 => Cobalt-precorrin 8. Cobalt-precorrin 7 + S-Adenosyl-L-methionine <=> Cobalt-precorrin 8 + S-Adenosyl-L-homocysteine (R07775, EC 2.1.1.289). Catalysed by precorrin-6B C5,15-methyltransferase / cobalt-precorrin-6B C5,C15-methyltransferase: cbiE.
  Precorrin 4 => Precorrin 5. S-Adenosyl-L-methionine + Precorrin 4 <=> S-Adenosyl-L-homocysteine + Precorrin 5 (R05181, EC 2.1.1.133). Catalysed by precorrin-4/cobalt-precorrin-4 C11-methyltransferase: cobM.
  Precorrin 5 => Precorrin 6X. Precorrin 6X + Acetate + S-Adenosyl-L-homocysteine <=> Precorrin 5 + S-Adenosyl-L-methionine + H2O (R05219, EC 2.1.1.152). Catalysed by precorrin-6A synthase: cobF (QP939_27565).
  Precorrin 6Y => Precorrin 8X. 2 S-Adenosyl-L-methionine + Precorrin 6Y <=> 2 S-Adenosyl-L-homocysteine + Precorrin 8X + CO2 (R05149, EC 2.1.1.132). Catalysed by precorrin-6B C5,15-methyltransferase / cobalt-precorrin-6B C5,C15-methyltransferase: cbiE.
  Hydrogenobyrinate a,c diamide => Cob(II)yrinate a,c diamide. Hydrogenobyrinate a,c diamide + Cobalt ion + ATP + H2O <=> Cob(II)yrinate a,c diamide + Orthophosphate + ADP + H+ (R05227, EC 6.6.1.2). Catalysed by cobaltochelatase CobN: cobN (QP939_26715).
  Cob(II)yrinate a,c diamide => Adenosyl cobyrinate a,c diamide. 2 ATP + 2 Cob(II)yrinate a,c diamide + [Reduced NADPH---hemoprotein reductase] <=> 2 Triphosphate + 2 Adenosyl cobyrinate a,c diamide + [Oxidized NADPH---hemoprotein reductase] (R12184, EC 2.5.1.17). Catalysed by cob(I)alamin adenosyltransferase: cobO (QP939_26830).
  Dimethylbenzimidazole => N1-(5-Phospho-alpha-D-ribosyl)-5,6-dimethylbenzimidazole. Nicotinate D-ribonucleotide + Dimethylbenzimidazole <=> Nicotinate + N1-(5-Phospho-alpha-D-ribosyl)-5,6-dimethylbenzimidazole + H+ (R04148, EC 2.4.2.21). Catalysed by nicotinate-nucleotide--dimethylbenzimidazole phosphoribosyltransferase: cobT (QP939_26860), cobT (QP939_51605).
  Coproporphyrinogen III => Coproporphyrin III. Coproporphyrinogen III + 3 Oxygen <=> Coproporphyrin III + 3 Hydrogen peroxide (R04178, EC 1.3.3.15). Catalysed by protoporphyrinogen/coproporphyrinogen III oxidase: hemG.
  Cob(I)yrinate a,c diamide => Adenosyl cobyrinate a,c diamide. Cob(I)yrinate a,c diamide + ATP <=> Adenosyl cobyrinate a,c diamide + Triphosphate (R05220, EC 2.5.1.17). Catalysed by cob(I)alamin adenosyltransferase: cobO.
  Uroporphyrinogen I => Coproporphyrinogen I. Uroporphyrinogen I <=> Coproporphyrinogen I + 4 CO2 (R04972, EC 4.1.1.37). Catalysed by uroporphyrinogen decarboxylase: hemE.
  Cob(I)alamin => Cobamide coenzyme. ATP + Cob(I)alamin <=> Triphosphate + Cobamide coenzyme (R01492, EC 2.5.1.17). Catalysed by cob(I)alamin adenosyltransferase: cobO.
  Cobinamide => Adenosyl cobinamide. ATP + Cobinamide <=> Triphosphate + Adenosyl cobinamide (R07268, EC 2.5.1.17). Catalysed by cob(I)alamin adenosyltransferase: cobO.

Modules complete in this genome:
  Heme biosynthesis, plants and bacteria, glutamate => heme (M00121)
  Cobalamin biosynthesis, cobyrinate a,c-diamide => cobalamin (M00122)
